# Ascorbate and aldarate metabolism - Sphingobacterium spiritivorum
KEGG pathway sspi00053
Organism: Sphingobacterium spiritivorum (Prokaryotes > Bacteria > Bacteroidota > Sphingobacterium)
The steps and any description are KEGG's general ones. This genome's genes are matched to them by orthology.
Class: Metabolism > Carbohydrate metabolism

Reactions:
  UDP-glucose => UDP-glucuronate. UDP-glucose + H2O + 2 NAD+ <=> UDP-glucuronate + 2 NADH + 2 H+ (R00286, EC 1.1.1.22). Catalysed by UDPglucose 6-dehydrogenase: I6J01_09455.
  L-Gulonate <=> L-Gulono-1,4-lactone. L-Gulono-1,4-lactone + H2O <=> L-Gulonate (R02933, EC 3.1.1.17). Catalysed by gluconolactonase: I6J01_21590.
  L-Galactose => L-Galactono-1,4-lactone. L-Galactose + NAD+ <=> L-Galactono-1,4-lactone + NADH + H+ (R07675, EC 1.1.1.122). Catalysed by D-threo-aldose 1-dehydrogenase: I6J01_21385.
  D-Glucuronolactone <=> D-Glucarate. D-Glucuronolactone + NAD+ + 2 H2O <=> D-Glucarate + NADH + H+ (R02957, EC 1.2.1.3). Catalysed by aldehyde dehydrogenase (NAD+): I6J01_08790.
  2,5-Dioxopentanoate <=> 2-Oxoglutarate. 2,5-Dioxopentanoate + NADP+ + H2O <=> 2-Oxoglutarate + NADPH + H+ (R00264, EC 1.2.1.3). Catalysed by aldehyde dehydrogenase (NAD+): I6J01_08790.

Compounds on the reference map, across all species:
Pyruvate; 2-Oxoglutarate; UDP-glucose; Ascorbate; GDP-mannose; myo-Inositol; UDP-glucuronate; D-Glucuronate; D-Arabinose; D-Xylulose 5-phosphate; L-Arabinose; D-Galacturonate; 2,5-Dioxopentanoate; L-Arabinonate; D-Tagaturonate; UDP-D-galacturonate; 3-Dehydro-L-gulonate; D-Arabinono-1,4-lactone; 5-Dehydro-4-deoxy-D-glucarate; 2-Dehydro-3-deoxy-L-arabinonate; L-Gulonate; D-Glucarate; D-Arabinonate; D-Galactarate; L-Gulono-1,4-lactone; Monodehydroascorbate; L-Ribulose 5-phosphate; L-Arabinono-1,4-lactone; L-Galactono-1,4-lactone; 2-Hydroxy-3-oxopropanoate; Threonate; L-Galactose; GDP-L-galactose; D-Glucuronolactone; beta-D-Glucuronoside; 3-Dehydro-L-threonate; L-xylo-Hexulonolactone; L-Xylulose 5-phosphate; 2-Dehydro-3-deoxy-D-xylonate; 2-Dehydro-3-deoxy-D-glucarate; 1-Phospho-alpha-D-galacturonate; (4R,5S)-4,5,6-Trihydroxy-2,3-dioxohexanoate; D-Glucuronate 1-phosphate; L-Xylonate; L-Lyxonate; Dehydroascorbate; Dehydro-D-arabinono-1,4-lactone; 3-Dehydro-L-gulonate 6-phosphate; L-Gulose; L-Gulose 1-phosphate; GDP-L-gulose; beta-L-Galactose 1-phosphate; L-Galactonate; L-Ascorbate 6-phosphate; D-Galactaro-1,5-lactone; D-Galactaro-1,4-lactone; L-Galactono-1,5-lactone

Related pathways:
  Citrate cycle (TCA cycle); Pentose and glucuronate interconversions; Fructose and mannose metabolism; Amino sugar and nucleotide sugar metabolism; Glyoxylate and dicarboxylate metabolism
